FMN biosynthesis in Chondromyces apiculatus DSM 436

Class: Cofactor biosynthesis. Proteins placed by automatic annotation (unreviewed entries).

Sub-pathway: FMN from riboflavin (ATP route)
Step 1 of 1: riboflavin kinase (EC 2.7.1.26); FAD synthase (EC 2.7.7.2). Genes: CAP_4709 (A0A017T5F4)
  riboflavin + ATP = FMN + ADP + H(+) [RHEA:14357]
  FMN + ATP + H(+) = FAD + diphosphate [RHEA:17237]
